Glycine, serine and threonine metabolism in Idiomarina atlantica MCCC 1A10513
Subsystem of EMBL GEMs Idiomarina atlantica MCCC 1A10513, a genome-scale metabolic model of Idiomarina atlantica MCCC 1A10513. It holds 3 reactions and 2 genes.
The model file names no subsystems; reactions are grouped by the subsystem or pathway that their identifiers have in BiGG, VMH, KEGG or MetaCyc, so a group may be only a fragment of its pathway.

1. Betaine-aldehyde dehydrogenase (BETALDHx), EC 1.2.1.8
   Betaine aldehyde + H2O + NAD+ → Glycine betaine + 2 H+ + NADH  (cytosol)

2. L-cysteine (CYS), EC 4.2.1.22
   Hydrogen sulfide + L-Serine → L-Cysteine + H2O  (cytosol)
   Genes: WP_034733829.1

3. SER AL (SER_AL), EC 4.3.1.19
   L-Serine → H+ + Pyruvate + Ammonia  (cytosol)
   Genes: WP_081909818.1